Organism: Cryobacterium melibiosiphilum. Proteins placed by automatic annotation (unreviewed entries).

Sub-pathway: L-isoleucine from 2-oxobutanoate
Step 1 of 4: acetolactate synthase (EC 2.2.1.6). Genes: D6T64_21825 (A0A3A5M7T1), ilvN (D6T64_21820, A0A3A5MJK2)
  2 pyruvate + H(+) = (2S)-2-acetolactate + CO2 [RHEA:25249]
Step 2 of 4: ketol-acid reductoisomerase (NADP(+)) (EC 1.1.1.86); ketol-acid reductoisomerase [NAD(P)(+)] (EC 1.1.1.383). Genes: ilvC (D6T64_21815, A0A3A5MAB4)
  (2R)-2,3-dihydroxy-3-methylbutanoate + NADP(+) = (2S)-2-acetolactate + NADPH + H(+) [RHEA:22068]
  (2R,3R)-2,3-dihydroxy-3-methylpentanoate + NADP(+) = (S)-2-ethyl-2-hydroxy-3-oxobutanoate + NADPH + H(+) [RHEA:13493]
Step 3 of 4: dihydroxy-acid dehydratase (EC 4.2.1.9). Genes: ilvD (D6T64_21830, A0A3A5MGV2)
  (2R)-2,3-dihydroxy-3-methylbutanoate = 3-methyl-2-oxobutanoate + H2O [RHEA:24809]
  (2R,3R)-2,3-dihydroxy-3-methylpentanoate = (S)-3-methyl-2-oxopentanoate + H2O [RHEA:27694]
Step 4 of 4: branched-chain-amino-acid transaminase (EC 2.6.1.42). Genes: D6T64_21730 (A0A3A5MDU0)
  L-isoleucine + 2-oxoglutarate = (S)-3-methyl-2-oxopentanoate + L-glutamate [RHEA:24801]
  L-valine + 2-oxoglutarate = 3-methyl-2-oxobutanoate + L-glutamate [RHEA:24813]
  L-leucine + 2-oxoglutarate = 4-methyl-2-oxopentanoate + L-glutamate [RHEA:18321]

Not placed at a step:
Other members. Genes: D6T64_17155 (A0A3A5MMR0)

Pathway: L-isoleucine biosynthesis (amino-acid biosynthesis) in Cryobacterium melibiosiphilum.
